Alpha-ribazole biosynthesis in Alkalicoccus saliphilus

Class: Nucleoside biosynthesis. Proteins placed by automatic annotation (unreviewed entries).

Sub-pathway: alpha-ribazole from 5,6-dimethylbenzimidazole
Step 1 of 2: nicotinate-nucleotide--dimethylbenzimidazole phosphoribosyltransferase (EC 2.4.2.21). Genes: cobT (C6Y45_03380, A0A2T4U9F4)
  5,6-dimethylbenzimidazole + nicotinate beta-D-ribonucleotide = alpha-ribazole 5'-phosphate + nicotinate + H(+) [RHEA:11196]
